Phenylalanine, tyrosine and tryptophan biosynthesis in unclassified Bacteroidales (metagenomic species pangenome msp_2011)
Subsystem of Gut microbiome atlas model msp_2011, a genome-scale metabolic model of unclassified Bacteroidales (metagenomic species pangenome msp_2011). It holds 16 reactions.
The model file names no subsystems; reactions are grouped by the subsystem or pathway that their identifiers have in BiGG, VMH, KEGG or MetaCyc, so a group may be only a fragment of its pathway.

1. L-Serine hydro-lyase (adding indoleglycerol-phosphate) (rxn00474), EC 4.2.1.20
   L-Serine + indol → H2O + L-Tryptophan  (cytosol)

2. Phosphoenolpyruvate:D-erythrose-4-phosphate (rxn01332), EC 2.5.1.54, 4.1.2.15
   H2O + Phosphoenolpyruvate + D-Erythrose4-phosphate → Phosphate + H+ + DAHP  (cytosol)

3. 2-Dehydro-3-deoxy-D-arabino-heptonate 7-phosphate phosphate-lyase (rxn02212), EC 4.2.3.4, 4.6.1.3
   DAHP → Phosphate + H+ + 5-Dehydroquinate  (cytosol)

4. 3-Dehydroquinate hydro-lyase (rxn02213), EC 4.2.1.10
   5-Dehydroquinate → H2O + 3-Dehydroshikimate  (cytosol)

5. Shikimate:NADP+ 5-oxidoreductase (rxn01740), EC 1.1.1.25, 1.1.1.282
   NADP + Shikimate ⇌ NADPH + H+ + 3-Dehydroshikimate  (cytosol)

6. (1S,2R)-1-C-(indol-3-yl)glycerol 3-phosphate (rxn01682), EC 4.1.2.8, 4.2.1.20
   Glyceraldehyde3-phosphate + indol → Indoleglycerol phosphate  (cytosol)

7. ATP:shikimate 3-phosphotransferase (rxn01739), EC 2.7.1.71
   ATP + Shikimate → ADP + 3-phosphoshikimate  (cytosol)

8. Phosphoenolpyruvate:3-phosphoshikimate (rxn02476), EC 2.5.1.19
   Phosphoenolpyruvate + 3-phosphoshikimate ⇌ Phosphate + H+ + 5-O--1-Carboxyvinyl-3-phosphoshikimate  (cytosol)

9. 5-O-(1-Carboxyvinyl)-3-phosphoshikimate phosphate-lyase (rxn01255), EC 4.2.3.5
   5-O--1-Carboxyvinyl-3-phosphoshikimate → Phosphate + H+ + Chorismate  (cytosol)

10. Chorismate pyruvate-lyase (amino-accepting) (rxn00726), EC 4.1.3.27
   NH3 + Chorismate → H2O + Pyruvate + H+ + Anthranilate  (cytosol)

11. N-(5-Phospho-D-ribosyl)anthranilate:pyrophosphate (rxn00791), EC 2.4.2.18
   Anthranilate + PRPP → PPi + N-5-phosphoribosyl-anthranilate  (cytosol)

12. N-(5-Phospho-beta-D-ribosyl)anthranilate ketol-isomerase (rxn02508), EC 5.3.1.24
   N-5-phosphoribosyl-anthranilate ⇌ 1-(2-carboxyphenylamino)-1-deoxyribulose 5-phosphate  (cytosol)

13. 1-(2-Carboxyphenylamino)-1-deoxy-D-ribulose-5-phosphate (rxn02507), EC 4.1.1.48
   H+ + 1-(2-carboxyphenylamino)-1-deoxyribulose 5-phosphate → H2O + CO2 + Indoleglycerol phosphate  (cytosol)

14. Chorismate pyruvate-lyase (amino-accepting) (rxn00727), EC 4.1.3.27
   L-Glutamine + Chorismate → Pyruvate + L-Glutamate + H+ + Anthranilate  (cytosol)

15. Chorismate pyruvatemutase (rxn01256), EC 5.4.99.5
   Chorismate → Prephenate  (cytosol)

16. Prephenate:NAD+ oxidoreductase(decarboxylating) (rxn01268), EC 1.3.1.12, 1.3.1.43, 1.3.1.52
   NAD + Prephenate → NADH + CO2 + p-hydroxyphenylpyruvate  (cytosol)